Glycolysis in Runella rosea

Class: Carbohydrate degradation. Proteins placed by automatic annotation (unreviewed entries).

Sub-pathway: D-glyceraldehyde 3-phosphate and glycerone phosphate from D-glucose
Step 2 of 4: glucose-6-phosphate isomerase (EC 5.3.1.9). Genes: pgi (DR864_01480, A0A344TCX1)
  alpha-D-glucose 6-phosphate = beta-D-fructose 6-phosphate [RHEA:11816]
Step 3 of 4: 6-phosphofructokinase (EC 2.7.1.11). Genes: pfkA (DR864_24970, A0A344TSW0)
  beta-D-fructose 6-phosphate + ATP = beta-D-fructose 1,6-bisphosphate + ADP + H(+) [RHEA:16109]
Step 4 of 4: fructose-bisphosphate aldolase (EC 4.1.2.13). Genes: DR864_21615 (A0A344TNE2)
  beta-D-fructose 1,6-bisphosphate = D-glyceraldehyde 3-phosphate + dihydroxyacetone phosphate [RHEA:14729]

Sub-pathway: D-glyceraldehyde 3-phosphate from glycerone phosphate
Step 1 of 1: triose-phosphate isomerase (EC 5.3.1.1). Genes: tpiA (DR864_25900, A0A344TQK7)
  D-glyceraldehyde 3-phosphate = dihydroxyacetone phosphate [RHEA:18585]

Sub-pathway: pyruvate from D-glyceraldehyde 3-phosphate
Step 2 of 5: phosphoglycerate kinase (EC 2.7.2.3). Genes: pgk (DR864_19810, A0A344TMF7)
  (2R)-3-phosphoglycerate + ATP = (2R)-3-phospho-glyceroyl phosphate + ADP [RHEA:14801]
Step 3 of 5: phosphoglycerate mutase (2,3-diphosphoglycerate-dependent) (EC 5.4.2.11); phosphoglycerate mutase (2,3-diphosphoglycerate-independent) (EC 5.4.2.12). Genes: gpmI (DR864_03785, A0A344TE42)
  (2R)-2-phosphoglycerate = (2R)-3-phosphoglycerate [RHEA:15901]
Step 4 of 5: phosphopyruvate hydratase (EC 4.2.1.11). Genes: eno (DR864_03770, A0A344TE39)
  (2R)-2-phosphoglycerate = phosphoenolpyruvate + H2O [RHEA:10164]
Step 5 of 5: pyruvate kinase (EC 2.7.1.40). Genes: pyk (DR864_21675, A0A344TSP4)
  pyruvate + ATP = phosphoenolpyruvate + ADP + H(+) [RHEA:18157]
